Protoporphyrin-IX biosynthesis in Methylobacterium tarhaniae

Class: Porphyrin-containing compound metabolism. Proteins placed by automatic annotation (unreviewed entries).

Sub-pathway: 5-aminolevulinate from glycine
Step 1 of 1: 5-aminolevulinate synthase (EC 2.3.1.37). Genes: VQ03_19495 (A0A0J6SU78), VQ03_14395 (A0A0J6T2X8)
  succinyl-CoA + glycine + H(+) = 5-aminolevulinate + CO2 + CoA [RHEA:12921]

Sub-pathway: coproporphyrinogen-III from 5-aminolevulinate
Step 1 of 4: porphobilinogen synthase (EC 4.2.1.24). Genes: VQ03_05605 (A0A0J6T9C8)
  2 5-aminolevulinate = porphobilinogen + 2 H2O + H(+) [RHEA:24064]
Step 2 of 4: hydroxymethylbilane synthase (EC 2.5.1.61). Genes: hemC (VQ03_20725, A0A0J6SS12)
  4 porphobilinogen + H2O = hydroxymethylbilane + 4 NH4(+) [RHEA:13185]

Sub-pathway: protoporphyrinogen-IX from coproporphyrinogen-III (O2 route)
Step 1 of 1: coproporphyrinogen oxidase (EC 1.3.3.3). Genes: hemF (VQ03_17705, A0A0J6SSM9)
  coproporphyrinogen III + O2 + 2 H(+) = protoporphyrinogen IX + 2 CO2 + 2 H2O [RHEA:18257]

Sub-pathway: protoporphyrin-IX from protoporphyrinogen-IX
Step 1 of 1. Genes: VQ03_29480 (A0A0J6S6A6)
  protoporphyrinogen IX + 3 A = protoporphyrin IX + 3 AH2 [RHEA:62000]
